Organism: Physcomitrium patens
Source: MapMan bin assignment (PLAZA 5.0)

BRCA1-BARD1 heterodimer (1):
- LOC112285693 (uncharacterized LOC112285693)

BRCC complex (7):
LOC112285090, LOC112278392, LOC112288803, LOC112281548, Pp3c6_24500, Pp3c25_2940, LOC112283211

Resection MRE11-RAD50-NBS1 (MRN) complex (3):
- LOC112287857 (DNA repair protein RAD50)
- LOC112280795 (nibrin homolog)
- LOC112276684 (double-strand break repair protein MRE11)

Exonuclease (2):
LOC112276251, LOC112285404

Factor (3):
- LOC112284278 (uncharacterized LOC112284278)
- Pp3c11_4990
- Pp3c7_24750

Smc5-Smc6 complex (11):
LOC112273493 LOC112275217 LOC112275664 LOC112275894 LOC112276820 LOC112278375 LOC112281289 LOC112288500 LOC112290358 LOC112292163 Pp3c20_12000

SsDNA endonuclease (1):
- LOC112293510 (uncharacterized LOC112293510)

Single-strand annealing (SSA) pathway (3):
Pp3c25_15290, LOC112275500, LOC112279183

MapMan bin: DNA damage response > homologous recombination repair (HR)
Identifier: 14.3
Parent bin: DNA damage response
Child terms with annotated genes: DNA damage response > homologous recombination repair (HR) > BRCA1-BARD1 DNA-damage response heterodimer (1); DNA damage response > homologous recombination repair (HR) > BRCC DNA-damage response complex (7); DNA damage response > homologous recombination repair (HR) > DNA resection MRE11-RAD50-NBS1 (MRN) complex (3); DNA damage response > homologous recombination repair (HR) > exonuclease (EXO1) (2); DNA damage response > homologous recombination repair (HR) > repair factor (MDC1) (3); DNA damage response > homologous recombination repair (HR) > Smc5-Smc6 complex (11); DNA damage response > homologous recombination repair (HR) > ssDNA endonuclease (COM1/SAE2) (1); DNA damage response > homologous recombination repair (HR) > single-strand annealing (SSA) pathway (3)
